Gluconobacter potus VUB-H016 D1
===============================

Carbohydrate-active enzymes of this genome, by CAZy family (locus or protein name [GenBank protein]).
Taxonomy ID: 2724927
Lineage: cellular organisms; Bacteria; Pseudomonadati; Pseudomonadota; Alphaproteobacteria; Acetobacterales; Acetobacteraceae; Gluconobacter
Glycoside Hydrolases (GH) in 30 proteins; GlycosylTransferases (GT) in 62 proteins; Polysaccharide Lyases (PL) in 1 proteins; Carbohydrate Esterases (CE) in 4 proteins; Carbohydrate-Binding Modules (CBM) in 1 proteins

GH3
  GPVUBH016D1_GPOTUS_VUBH016D1_02644 (BglB) [CAN3446378.1]
GH20
  GPVUBH016D1_GPOTUS_VUBH016D1_00819 [CAN3444586.1]
GH23
  GPVUBH016D1_GPOTUS_VUBH016D1_01598 [CAN3445342.1]
  GPVUBH016D1_GPOTUS_VUBH016D1_00705 [CAN3444473.1]
  GPVUBH016D1_GPOTUS_VUBH016D1_02862 [CAN3446586.1]
  GPVUBH016D1_GPOTUS_VUBH016D1_02707 [CAN3446432.1]
  GPVUBH016D1_GPOTUS_VUBH016D1_02903 (MltC) [CAN3446627.1]
  GPVUBH016D1_GPOTUS_VUBH016D1_02496 [CAN3446232.1]
GH24
  GPVUBH016D1_GPOTUS_VUBH016D1_00967 [CAN3444733.1]
GH32
  GPVUBH016D1_GPOTUS_VUBH016D1_00372 [CAN3444146.1]
GH36
  GPVUBH016D1_GPOTUS_VUBH016D1_00927 (fragment) [CAN3444693.1]
  GPVUBH016D1_GPOTUS_VUBH016D1_00928 (fragment) [CAN3444694.1]
GH68
  GPVUBH016D1_GPOTUS_VUBH016D1_00511 (SacB) [CAN3444283.1]
GH92
  GPVUBH016D1_GPOTUS_VUBH016D1_02814 [CAN3446538.1]
  GPVUBH016D1_GPOTUS_VUBH016D1_02815 [CAN3446539.1]
GH102
  GPVUBH016D1_GPOTUS_VUBH016D1_02159 [CAN3445898.1]
GH103
  GPVUBH016D1_GPOTUS_VUBH016D1_01475 (fragment) [CAN3445222.1]
  GPVUBH016D1_GPOTUS_VUBH016D1_01474 (fragment) [CAN3445221.1]
GH104
  GPVUBH016D1_GPOTUS_VUBH016D1_00191 [CAN3443975.1]
GH106
  GPVUBH016D1_GPOTUS_VUBH016D1_02646 [CAN3446380.1]
GH144
  GPVUBH016D1_GPOTUS_VUBH016D1_00752 [CAN3444520.1]
GH171
  GPVUBH016D1_GPOTUS_VUBH016D1_02626 [CAN3446360.1]
GH186
  GPVUBH016D1_GPOTUS_VUBH016D1_00678 (MdoG) [CAN3444446.1]
GHnc
  GPVUBH016D1_GPOTUS_VUBH016D1_00339 [CAN3444114.1]
  GPVUBH016D1_GPOTUS_VUBH016D1_01044 (Rlpa_1) [CAN3444808.1]
  GPVUBH016D1_GPOTUS_VUBH016D1_01558 [CAN3445304.1]
  GPVUBH016D1_GPOTUS_VUBH016D1_00107 [CAN3443891.1]
  GPVUBH016D1_GPOTUS_VUBH016D1_01991 (MltG) [CAN3445732.1]
GT1
  GPVUBH016D1_GPOTUS_VUBH016D1_01278 (TylN) [CAN3445035.1]
GT2
  GPVUBH016D1_GPOTUS_VUBH016D1_01363 (Arnc_2) [CAN3445115.1]
  GPVUBH016D1_GPOTUS_VUBH016D1_00677 (MdoH) [CAN3444445.1]
  GPVUBH016D1_GPOTUS_VUBH016D1_01642 [CAN3445385.1]
  GPVUBH016D1_GPOTUS_VUBH016D1_03200 [CAN3446915.1]
  GPVUBH016D1_GPOTUS_VUBH016D1_03233 [CAN3446948.1]
  GPVUBH016D1_GPOTUS_VUBH016D1_00412 [CAN3444185.1]
  GPVUBH016D1_GPOTUS_VUBH016D1_01906 [CAN3445647.1]
  GPVUBH016D1_GPOTUS_VUBH016D1_01238 [CAN3445002.1]
  GPVUBH016D1_GPOTUS_VUBH016D1_00272 (RgtE) [CAN3444049.1]
  GPVUBH016D1_GPOTUS_VUBH016D1_03232 [CAN3446947.1]
  GPVUBH016D1_GPOTUS_VUBH016D1_00329 [CAN3444104.1]
GT2+GT2
  GPVUBH016D1_GPOTUS_VUBH016D1_00274 (Arnc_1) [CAN3444051.1]
GT2+GT4
  GPVUBH016D1_GPOTUS_VUBH016D1_03201 (fragment) [CAN3446916.1]
  GPVUBH016D1_GPOTUS_VUBH016D1_00807 [CAN3444574.1]
GT2+GTnc
  GPVUBH016D1_GPOTUS_VUBH016D1_01656 [CAN3445399.1]
  GPVUBH016D1_GPOTUS_VUBH016D1_00691 [CAN3444459.1]
GT4
  GPVUBH016D1_GPOTUS_VUBH016D1_00561 (Msha_2) [CAN3444332.1]
  GPVUBH016D1_GPOTUS_VUBH016D1_02459 [CAN3446195.1]
  GPVUBH016D1_GPOTUS_VUBH016D1_02776 (EpsD) [CAN3446500.1]
  GPVUBH016D1_GPOTUS_VUBH016D1_00253 [CAN3444030.1]
  GPVUBH016D1_GPOTUS_VUBH016D1_00693 (Msha_4) [CAN3444461.1]
  GPVUBH016D1_GPOTUS_VUBH016D1_00563 (Msha_3) [CAN3444334.1]
  GPVUBH016D1_GPOTUS_VUBH016D1_02458 [CAN3446194.1]
  GPVUBH016D1_GPOTUS_VUBH016D1_00531 (Msha_1) [CAN3444302.1]
  GPVUBH016D1_GPOTUS_VUBH016D1_01986 (Msha_5) [CAN3445727.1]
  GPVUBH016D1_GPOTUS_VUBH016D1_00811 (GlgA) [CAN3444578.1]
  GPVUBH016D1_GPOTUS_VUBH016D1_02073 (Msha_6) [CAN3445814.1]
  GPVUBH016D1_GPOTUS_VUBH016D1_01582 (fragment) [CAN3445326.1]
  GPVUBH016D1_GPOTUS_VUBH016D1_01583 (fragment) [CAN3445327.1]
  GPVUBH016D1_GPOTUS_VUBH016D1_00547 (fragment) [CAN3444318.1]
  GPVUBH016D1_GPOTUS_VUBH016D1_00806 [CAN3444573.1]
  GPVUBH016D1_GPOTUS_VUBH016D1_02452 (Msha_7) [CAN3446188.1]
  GPVUBH016D1_GPOTUS_VUBH016D1_00549 (fragment) [CAN3444320.1]
  GPVUBH016D1_GPOTUS_VUBH016D1_00770 (PglH) (fragment) [CAN3444538.1]
GT4+GT2
  GPVUBH016D1_GPOTUS_VUBH016D1_01269 [CAN3445026.1]
GT9
  GPVUBH016D1_GPOTUS_VUBH016D1_02074 (Rfaf_2) [CAN3445815.1]
  GPVUBH016D1_GPOTUS_VUBH016D1_00585 (Rfaf_1) [CAN3444356.1]
GT11+CBM47
  GPVUBH016D1_GPOTUS_VUBH016D1_03238 [CAN3446953.1]
GT19
  GPVUBH016D1_GPOTUS_VUBH016D1_01220 (LpxB) [CAN3444984.1]
GT20
  GPVUBH016D1_GPOTUS_VUBH016D1_00260 (OtsA) [CAN3444037.1]
GT21
  GPVUBH016D1_GPOTUS_VUBH016D1_00785 [CAN3444552.1]
GT28
  GPVUBH016D1_GPOTUS_VUBH016D1_01335 (MurG) [CAN3445088.1]
GT30
  GPVUBH016D1_GPOTUS_VUBH016D1_02050 [CAN3445791.1]
GT32
  GPVUBH016D1_GPOTUS_VUBH016D1_03246 [CAN3446961.1]
GT51
  GPVUBH016D1_GPOTUS_VUBH016D1_02978 (MrcA) [CAN3446693.1]
GT84+GH189+GH94
  GPVUBH016D1_GPOTUS_VUBH016D1_00929 (NdvB) [CAN3444695.1]
GT107
  GPVUBH016D1_GPOTUS_VUBH016D1_00545 [CAN3444316.1]
GT112
  GPVUBH016D1_GPOTUS_VUBH016D1_00483 (TibC) [CAN3444256.1]
GT119
  GPVUBH016D1_GPOTUS_VUBH016D1_01336 (FtsW) [CAN3445089.1]
  GPVUBH016D1_GPOTUS_VUBH016D1_02328 (MrdB) [CAN3446066.1]
GTnc
  GPVUBH016D1_GPOTUS_VUBH016D1_00895 [CAN3444661.1]
  GPVUBH016D1_GPOTUS_VUBH016D1_00440 [CAN3444213.1]
  GPVUBH016D1_GPOTUS_VUBH016D1_00250 [CAN3444027.1]
  GPVUBH016D1_GPOTUS_VUBH016D1_00559 [CAN3444330.1]
GTnc+GT2
  GPVUBH016D1_GPOTUS_VUBH016D1_00255 (fragment) [CAN3444032.1]
PL7
  GPVUBH016D1_GPOTUS_VUBH016D1_02049 [CAN3445790.1]
CE4
  GPVUBH016D1_GPOTUS_VUBH016D1_00477 [CAN3444250.1]
CE9
  GPVUBH016D1_GPOTUS_VUBH016D1_00913 (fragment) [CAN3444679.1]
  GPVUBH016D1_GPOTUS_VUBH016D1_00925 (AgaA) [CAN3444691.1]
CE11
  GPVUBH016D1_GPOTUS_VUBH016D1_01328 (LpxC) [CAN3445081.1]